Pathway: Vancomycin resistance - Pelosinus sp. UFO1
KEGG pathway puf01502
Organism: Pelosinus sp. UFO1 (Prokaryotes > Bacteria > other Bacillota > Pelosinus)
The steps and any description are KEGG's general ones. This genome's genes are matched to them by orthology.
Class: Human Diseases > Drug resistance: antimicrobial

## Interactions and regulation (reference wiring, genes placed by orthology)
* Vancomycin is linked to UFO1_3882 [vanSB] (relation type not given).

## Genes
* UFO1_3882: integral membrane sensor signal transduction histidine kinase [K18345; EC 2.7.13.3]
* UFO1_1346: D-alanine--D-alanine ligase [K01921; EC 6.3.2.4]
* UFO1_2512: D-alanine--D-alanine ligase [K01921; EC 6.3.2.4]
* UFO1_4710: Alanine racemase [K01775; EC 5.1.1.1]
* UFO1_2519: UDP-N-acetylmuramoylalanyl-D-glutamyl-2,6-diaminopimelate/D-alanyl-D-alanyl ligase [K01929; EC 6.3.2.10]
* UFO1_2518: Phospho-N-acetylmuramoyl-pentapeptide-transferase [K01000; EC 2.7.8.13]
* UFO1_2515: UDP-N-acetylglucosamine--N-acetylmuramyl-(pentapeptide) pyrophosphoryl-undecaprenol N-acetylglucosamine transferase [K02563; EC 2.4.1.227]
